Organism: Mus musculus (translated from human by orthology)
Evidence: text mining, prediction, high-throughput screens or automatic expansion of pathway diagrams; not curated as such by hand

Text-mined or predicted regulation:
- Transcription factors without a cited paper, each regulates transcription of [this gene product]: Ctcf, E2f1, Egr1, Fos, Foxa1, Prdm14, Stat1, Tfap2c [PAZAR, DoRothEA confidence D]

Target: Ppm1n
Identifier: Q8BGL1
Protein name: Probable protein phosphatase 1N